Clusters of the STRING functional association network
Organism: Achromobacter denitrificans

Mixed, incl. Tetratricopeptide repeats, and Zinc finger found in FPG and IleRS: OLU00296.1, OLU00298.1, mutM, OLT99440.1, lolB
Mixed, incl. tRNA (5-methylaminomethyl-2-thiouridylate)-methyltransferase activity, and Inositol monophosphatase: OLU07881.1, OLU03977.1, OLU03978.1, OLU03979.1, prmA, OLU00631.1, OLU00632.1
Signal sequence binding, and rRNA-binding: secY, rplR, rpsH, rplE, rplX, rplN
Mixed, incl. Membrane assembly, and Cellular response to oxidative stress: bamE, OLU09940.1, OLU09941.1, trxB-2, OLU09943.1, lolA, OLU09979.1, bamD, OLU09155.1, OLU08516.1, OLU08524.1, OLU08304.1, OLU08253.1, OLU08156.1, OLU08076.1, OLU07921.1, OLU07923.1, lptD, surA, rsmA, bamC, OLU07467.1, OLU07324.1, OLU07325.1, zapA, OLU07205.1, bamA, lpxH, OLU03970.1, OLU03971.1, mltB
Mixed, incl. Membrane assembly, and RNA capping: bamE, OLU09979.1, bamD, OLU09155.1, OLU08304.1, OLU08253.1, OLU08156.1, OLU08076.1, OLU07921.1, OLU07923.1, lptD, surA, rsmA, bamC, OLU07467.1, OLU07324.1, OLU07325.1, bamA, lpxH, mltB
Mixed, incl. Gram-negative-bacterium-type cell outer membrane assembly, and RNA capping: OLU08304.1, OLU07921.1, OLU07923.1, lptD, surA, rsmA, OLU07467.1, OLU07324.1, OLU07325.1, lpxH, mltB
Mixed, incl. Protein stabilization, and Aminoglycoside phosphotransferase: OLU07921.1, OLU07923.1, lptD, surA, rsmA
Gram-negative-bacterium-type cell outer membrane assembly: bamE, bamD, OLU08253.1, bamC, bamA
Mixed, incl. Small multidrug resistance protein, and Lipoprotein localization to membrane: OLU09940.1, OLU09941.1, trxB-2, OLU09943.1, lolA
Mixed, incl. META domain, and Chromosome condensation: OLU10371.1, OLU10372.1, OLU10373.1, OLU10374.1, OLU08806.1, OLU08433.1, OLU08100.1, OLU02818.1, map-2, OLU01730.1, OLU01731.1, OLU01732.1, OLU01733.1, OLU01734.1, OLU01736.1, OLU00001.1, OLU00002.1, OLU00003.1
META domain, and Structural constituent of chromatin: OLU10371.1, OLU10372.1, OLU10373.1, OLU10374.1, OLU08806.1, OLU08433.1, OLU08100.1, OLU02818.1
Mixed, incl. Peptidase M24, and Chromosome condensation: map-2, OLU01730.1, OLU01731.1, OLU01732.1, OLU01733.1, OLU01734.1
Mixed, incl. Phospholipid transport, and Protein lipoylation: coaX, OLU07184.1, OLU07185.1, OLU07186.1, OLU07187.1, OLU07188.1, OLU07189.1, OLU07196.1, OLU07190.1, OLU07191.1, lipB, OLU07193.1, lipA
Mixed, incl. Phospholipid transport, and Biotin/lipoate A/B protein ligase family: coaX, OLU07184.1, OLU07185.1, OLU07186.1, OLU07187.1, OLU07188.1, OLU07189.1, OLU07196.1
Protein lipoylation, and Sel1 repeat: OLU07190.1, OLU07191.1, lipB, OLU07193.1, lipA
Large ribosomal subunit, and Nucleotide-binding alpha-beta plait domain superfamily: rplO, rpmD, rplF, rplV, rplW, rplM, rplJ
Mixed, incl. Ubiquinone metabolic process, and Phosphotransferase system (PTS): coq7, OLU09864.1, ubiX, OLU09170.1, ubiG, OLU09172.1, OLU09173.1, ubiD, rlpA, rapZ, hprK, OLU07952.1, OLU08000.1, OLU07056.1, OLU07058.1, OLU07059.1, apaG, OLU07061.1, OLU07062.1, OLU06800.1, gshB, OLU06542.1, OLU06543.1, ptsP, OLU06369.1, ubiB, OLU06380.1, ubiE, OLU03358.1, ubiA
Mixed, incl. Ubiquinone metabolic process, and Phosphoglycolate phosphatase activity: coq7, OLU09864.1, ubiX, OLU09170.1, ubiG, OLU09172.1, OLU09173.1, ubiD, OLU07056.1, OLU07058.1, OLU07059.1, apaG, OLU07061.1, OLU07062.1, OLU06800.1, OLU06369.1, ubiB, OLU06380.1, ubiE, OLU03358.1, ubiA
Mixed, incl. Ubiquinone biosynthesis, and Flavoprotein: coq7, OLU09864.1, ubiX, ubiD, OLU06800.1, OLU06369.1, ubiB, OLU06380.1, ubiE, OLU03358.1, ubiA
Ubiquinone biosynthesis, and Flavoprotein: coq7, OLU09864.1, ubiX, ubiD, ubiA
Photosynthesis, dark reaction, and DNA synthesis involved in DNA repair: OLU07058.1, OLU07059.1, apaG, OLU07061.1, OLU07062.1
Phosphotransferase system (PTS): hprK, OLU07952.1, OLU06542.1, OLU06543.1, ptsP
Mixed, incl. PmbA/TldA metallopeptidase domain 1, and cAMP: OLU09865.1, OLU09866.1, OLU09954.1, OLU09463.1, OLU09464.1, OLU09465.1, OLU09466.1, pmbA, tldD, OLU02819.1, OLU02820.1, cpdA-2
PmbA/TldA metallopeptidase domain 1, and Domain of unknown function (DUF4136): OLU09954.1, pmbA, tldD, OLU02819.1, OLU02820.1
Mixed, incl. Chromosome partition, and Telomere recombination: OLU09404.1, OLU07944.1, OLU07828.1, OLU07829.1, OLU07831.1, OLU07832.1, scpB, OLU07553.1, OLU06378.1, OLU06343.1, OLU06344.1, OLU06345.1
Chromosome partition, and Carbon-oxygen lyase activity, acting on phosphates: OLU09404.1, OLU07944.1, scpB, OLU07553.1, OLU06343.1
Mostly uncharacterized, incl. Rotamase, and Phosphorylase superfamily: OLU10348.1, OLU10349.1, pepA, OLU09637.1, OLU09638.1, OLU09639.1, OLU09712.1, OLU09640.1, OLU09641.1, OLU09642.1, OLU09009.1, OLU09010.1, OLU02870.1, OLU02871.1, OLU02872.1, rlmJ
Mixed, incl. Negative regulation of cell death, and Cysteine biosynthetic process from serine: OLU09638.1, OLU09639.1, OLU09712.1, OLU09640.1, OLU09641.1, OLU09642.1
Mixed, incl. Rotamase, and Glutathione S-transferase, N-terminal domain: OLU09009.1, OLU09010.1, OLU02870.1, OLU02871.1, OLU02872.1, rlmJ
Mixed, incl. Thiamine metabolic process, and Biotin metabolic process: thiS, grxD, OLU09620.1, OLU09621.1, OLU09622.1, OLU09623.1, OLU09709.1, OLU09699.1, OLU09700.1, OLU09701.1, OLU09703.1, OLU09704.1, OLU09705.1, thiM, OLU08711.1, tenA, bioB, OLU07826.1, bioD, OLU06790.1, OLU06791.1, OLU06792.1, thiG, thiD, OLU05158.1, OLU05159.1, thiE, OLU05192.1, OLU03346.1, thiC, OLT99010.1, OLT99012.1, OLT99013.1, OLT99014.1, OLT98721.1
Mixed, incl. Thiamine metabolic process, and Ubiquitin-like modifier activating enzyme activity: thiS, grxD, OLU09699.1, OLU09700.1, OLU09701.1, OLU09703.1, OLU09704.1, OLU09705.1, thiM, OLU08711.1, tenA, thiG, thiD, OLU05158.1, OLU05159.1, thiE, OLU05192.1, OLU03346.1, thiC
Thiamine metabolic process, and NUDIX domain: thiS, thiM, tenA, thiG, thiD, OLU05158.1, OLU05159.1, thiE, OLU05192.1, OLU03346.1, thiC
Phosphomethylpyrimidine kinase activity, and Thiamine biosynthesis: thiM, tenA, thiD, thiE, OLU05192.1
Mixed, incl. Vitamin transmembrane transport, and Peptidyl-prolyl cis-trans isomerase, PpiC-type: OLU09699.1, OLU09700.1, OLU09701.1, OLU09703.1, OLU09705.1
Mixed, incl. Biotin metabolic process, and Iron import into cell: OLU09620.1, OLU09621.1, OLU09622.1, OLU09623.1, OLU09709.1, bioB, OLU07826.1, bioD, OLU06790.1, OLU06791.1, OLU06792.1, OLT99010.1, OLT99012.1, OLT99013.1, OLT99014.1, OLT98721.1
Biotin metabolic process, and Capsule polysaccharide biosynthesis protein: bioB, bioD, OLU06790.1, OLU06791.1, OLU06792.1, OLT99010.1, OLT99012.1, OLT99013.1, OLT99014.1, OLT98721.1
Biotin biosynthesis, and 8-amino-7-oxononanoate synthase activity: bioB, bioD, OLU06790.1, OLU06791.1, OLU06792.1
Mixed, incl. 8-amino-7-oxononanoate synthase activity, and Capsule polysaccharide biosynthesis protein: OLT99010.1, OLT99012.1, OLT99013.1, OLT99014.1, OLT98721.1
Mixed, incl. Iron import into cell, and adenosylmethionine-8-amino-7-oxononanoate transaminase activity: OLU09620.1, OLU09621.1, OLU09622.1, OLU09623.1, OLU09709.1, OLU07826.1
Structural constituent of ribosome: rplS, rplQ, rpmI, rplT, rpmA, rplU, rplI, rpsR, rpsF, rplL
